A KEGG organism pathway
Organism: Dietzia psychralcaliphila (Prokaryotes > Bacteria > Actinomycetota > Dietzia)
Projected from a reference pathway through KEGG orthologs, so not all of it need apply to this organism.

[Reaction sequence 1 (genes listed for only part of it)]
Step 1: Chorismate <=> Isochorismate (R01717, EC 5.4.4.2). Catalysed by isochorismate synthase: A6048_09605.
Step 2: Isochorismate => 2-Succinyl-5-enolpyruvyl-6-hydroxy-3-cyclohexene-1-carboxylate. Reaction R08165. No gene is listed for this step.
Step 3: 2-Succinyl-5-enolpyruvyl-6-hydroxy-3-cyclohexene-1-carboxylate => (1R,6R)-6-Hydroxy-2-succinylcyclohexa-2,4-diene-1-carboxylate. Reaction R08166. No gene is listed for this step.
Step 4: (1R,6R)-6-Hydroxy-2-succinylcyclohexa-2,4-diene-1-carboxylate => 2-Succinylbenzoate. 2-Succinylbenzoate + H2O <=> (1R,6R)-6-Hydroxy-2-succinylcyclohexa-2,4-diene-1-carboxylate (R04031, EC 4.2.1.113). Catalysed by o-succinylbenzoate synthase: A6048_12970.
Step 5: 2-Succinylbenzoate => 2-Succinylbenzoyl-CoA. ATP + 2-Succinylbenzoate + CoA <=> AMP + Diphosphate + 2-Succinylbenzoyl-CoA (R04030, EC 6.2.1.26). Catalysed by o-succinylbenzoate---CoA ligase: A6048_13005.
Step 6: 2-Succinylbenzoyl-CoA <=> 1,4-Dihydroxy-2-naphthoyl-CoA. 2-Succinylbenzoyl-CoA <=> 1,4-Dihydroxy-2-naphthoyl-CoA + H2O (R07263, EC 4.1.3.36). Catalysed by naphthoate synthase: A6048_12975.
Step 7: 1,4-Dihydroxy-2-naphthoyl-CoA => 1,4-Dihydroxy-2-naphthoate. 1,4-Dihydroxy-2-naphthoyl-CoA + H2O <=> 1,4-Dihydroxy-2-naphthoate + CoA (R07262, EC 3.1.2.28). Catalysed by 1,4-dihydroxy-2-naphthoyl-CoA hydrolase: A6048_07555, A6048_08025.
Step 8: 1,4-Dihydroxy-2-naphthoate + all-trans-Polyprenyl diphosphate => Demethylmenaquinol. all-trans-Polyprenyl diphosphate + 1,4-Dihydroxy-2-naphthoate <=> Demethylmenaquinol + Diphosphate + CO2 (R10757, EC 2.5.1.74). Catalysed by 1,4-dihydroxy-2-naphthoate polyprenyltransferase: A6048_13010.
Step 9: Demethylmenaquinol => Menaquinol. Demethylmenaquinol + S-Adenosyl-L-methionine <=> Menaquinol + S-Adenosyl-L-homocysteine (R09736, EC 2.1.1.163). Catalysed by demethylmenaquinone methyltransferase / 2-methoxy-6-polyprenyl-1,4-benzoquinol methylase: A6048_12925.

[Further reactions]
- 2,3-Dimethyl-5-phytylquinol <=> gamma-Tocopherol (R07502, EC 5.5.1.24). Catalysed by tocopherol cyclase: A6048_10625.
- 2-Methyl-6-phytylquinol <=> delta-Tocopherol (R07503, EC 5.5.1.24). Catalysed by tocopherol cyclase: A6048_10625.
- 6-Geranylgeranyl-2,3-dimethylbenzene-1,4-diol => gamma-Tocotrienol. gamma-Tocotrienol <=> 6-Geranylgeranyl-2,3-dimethylbenzene-1,4-diol (R10624, EC 5.5.1.24). Catalysed by tocopherol cyclase: A6048_10625.
- 6-Geranylgeranyl-2-methylbenzene-1,4-diol => delta-Tocotrienol. delta-Tocotrienol <=> 6-Geranylgeranyl-2-methylbenzene-1,4-diol (R10623, EC 5.5.1.24). Catalysed by tocopherol cyclase: A6048_10625.
- 2-Methoxy-6-all-trans-polyprenyl-1,4-benzoquinol => 5-Methoxy-2-methyl-3-(all-trans-polyprenyl)benzene-1,4-diol. S-Adenosyl-L-methionine + 2-Methoxy-6-all-trans-polyprenyl-1,4-benzoquinol <=> S-Adenosyl-L-homocysteine + 5-Methoxy-2-methyl-3-(all-trans-polyprenyl)benzene-1,4-diol (R09737, EC 2.1.1.201). Catalysed by demethylmenaquinone methyltransferase / 2-methoxy-6-polyprenyl-1,4-benzoquinol methylase: A6048_12925.
- Phylloquinone => Phylloquinol. Phylloquinone + NADH + H+ <=> Phylloquinol + NAD+ (R03816, EC 1.6.5.2). Catalysed by NAD(P)H dehydrogenase (quinone): A6048_02190, A6048_17135.
- Menaquinone => Menaquinol. Menaquinone + H+ + NADH <=> Menaquinol + NAD+ (R02964, EC 1.6.5.2). Catalysed by NAD(P)H dehydrogenase (quinone): A6048_02190, A6048_17135.
- 2-Polyprenyl-6-methoxy-1,4-benzoquinone + S-Adenosyl-L-methionine <=> 2-Polyprenyl-3-methyl-6-methoxy-1,4-benzoquinone + S-Adenosyl-L-homocysteine (R08774). Catalysed by demethylmenaquinone methyltransferase / 2-methoxy-6-polyprenyl-1,4-benzoquinol methylase: A6048_12925.

The pathway described above: Ubiquinone and other terpenoid-quinone biosynthesis - Dietzia psychralcaliphila
KEGG pathway dpc00130
Class: Metabolism > Metabolism of cofactors and vitamins
